One subsystem of EMBL GEMs Roseovarius pacificus DSM 29589, a genome-scale metabolic model of Roseovarius pacificus DSM 29589: 3 reactions and 2 genes.
The model file names no subsystems; reactions are grouped by the subsystem or pathway that their identifiers have in BiGG, VMH, KEGG or MetaCyc, so a group may be only a fragment of its pathway.

1. Decaprenyl synthase, EC 2.5.1.91
   Farnesyl diphosphate + 7 Isopentenyl diphosphate → 7 Diphosphate + All trans Decaprenyl diphosphate  (cytosol)
   Genes: WP_073031761.1

2. Undecaprenyl-diphosphate synthase
   Isopentenyl diphosphate + All trans Decaprenyl diphosphate → Diphosphate + Undecaprenyl diphosphate  (cytosol)
   Genes: WP_073031761.1

3. 2C-methyl-D-erythritol 2,4 cyclodiphosphate dehydratase
   2-C-methyl-D-erythritol 2,4-cyclodiphosphate + H+ → 1-hydroxy-2-methyl-2-(E)-butenyl 4-diphosphate + H2O  (cytosol)
   Genes: WP_073031649.1

Genes: WP_073031761.1, WP_073031649.1

Subsystem: Polyprenyl Metabolism